# Cell cycle - Agelaius tricolor (tricolored blackbird)
KEGG pathway atrc04110
Organism: Agelaius tricolor (tricolored blackbird) (Eukaryotes > Animals > Birds > Passeriformes)
Projected from a reference pathway through KEGG orthologs, so not all of it need apply to this organism.
Only part of this genome's gene assignments is listed here.
Class: Cellular Processes > Cell growth and death

Mitotic cell cycle progression is accomplished through a reproducible sequence of events, DNA replication (S phase) and mitosis (M phase) separated temporally by gaps known as G1 and G2 phases. Cyclin-dependent kinases (CDKs) are key regulatory enzymes, each consisting of a catalytic CDK subunit and an activating cyclin subunit. CDKs regulate the cell's progression through the phases of the cell cycle by modulating the activity of key substrates. Downstream targets of CDKs include transcription factor E2F and its regulator Rb. Precise activation and inactivation of CDKs at specific points in the cell cycle are required for orderly cell division. Cyclin-CDK inhibitors (CKIs), such as p16Ink4a, p15Ink4b, p27Kip1, and p21Cip1, are involved in the negative regulation of CDK activities, thus providing a pathway through which the cell cycle is negatively regulated. Eukaryotic cells respond to DNA damage by activating signaling pathways that promote cell cycle arrest and DNA repair. In response to DNA damage, the checkpoint kinase ATM phosphorylates and activates Chk2, which in turn directly phosphorylates and activates p53 tumor suppressor protein. p53 and its transcriptional targets play an important role in both G1 and G2 checkpoints. ATR-Chk1-mediated protein degradation of Cdc25A protein phosphatase is also a mechanism conferring intra-S-phase checkpoint activation.

Interactions and regulation (reference wiring, genes placed by orthology):
GSK3B inhibits CCND1/CCND2/CCND3 by phosphorylation.
The complex of RBL1 + E2F5/E2F4 + TFDP1/TFDP2 represses expression of MYC.
MYC inhibits ZBTB17.
SMAD2/SMAD3/139598994 [SMAD2] represses expression of MYC.
SMAD2/SMAD3/139598994 [SMAD2] induces expression of CDKN1A.
CDKN1A inhibits the complex of CDK6 + CCND1/CCND2/CCND3, the complex of CDK2 + CCNE2/CCNE1 and the complex of CDK2 + CCNA1 group (CCNA1, CCNA2, 139602512 [CCNA], 139604494 [CCNA]).
The complex of CDK6 + CCND1/CCND2/CCND3 inhibits RBL1/RBL2 and RB1 by phosphorylation.
RBL1/RBL2 dissociates from the complex of TFDP1/TFDP2 + E2F5/E2F4.
RB1 dissociates from the complex of TFDP1/TFDP2 + E2F1/E2F2/E2F3.
The complex of TFDP1/TFDP2 + E2F1/E2F2/E2F3 induces expression of CCNE2/CCNE1.
The complex of CDK2 + CCNE2/CCNE1 inhibits CDKN1B/CDKN1C and RB1 by phosphorylation.
CDKN1B/CDKN1C binds the complex of CDK6 + CCND1/CCND2/CCND3.
CDKN1B/CDKN1C inhibits the complex of CDK2 + CCNA1 group.
The complex of CDK2 + CCNA1 group inhibits CDC6, RB1, E2F1/E2F2/E2F3 and FZR1 by phosphorylation.
TGFB2/TGFB3 indirectly activates SMAD2/SMAD3/139598994 [SMAD2].
The complex of SKP1/CUL1/RBX1 + SKP2 inhibits CDKN1B/CDKN1C and CDKN1A by ubiquitination.
MDM2 inhibits RB1.
ATM/ATR activates CHEK1/CHEK2 by phosphorylation.
CHEK1/CHEK2 inhibits CDC25A and 139604578 [CDC25B] by phosphorylation.
CDC25A activates CDK6, CDK2 and CDK1 by dephosphorylation.
139604578 [CDC25B] activates CDK1 by dephosphorylation.
TTK activates MAD1L1 by phosphorylation.
MAD1L1 activates MAD2L1/MAD2L2.
GADD45G/GADD45A/GADD45B activates PCNA.
GADD45G/GADD45A/GADD45B inhibits CCNB2/CCNB3.
PCNA inhibits the complex of CDK6 + CCND1/CCND2/CCND3.
SFN inhibits CCNB2/CCNB3.
BUB1 binds BUB3.
YWHAZ group (YWHAZ, YWHAQ, YWHAB, YWHAE, YWHAH, YWHAG) binds 139604578 [CDC25B].
The complex of BUB1B + MAD2L1/MAD2L2 + BUB3 inhibits ANAPC1 group (ANAPC1, ANAPC2, CDC27, ANAPC4, ANAPC5, CDC16, ANAPC7, CDC23, ANAPC10, ANAPC11, CDC26, ANAPC13, ANAPC15, ANAPC16).
The complex of CDC20 + ANAPC1 group inhibits PTTG1 by ubiquitination.
The complex of CDC20 + ANAPC1 group indirectly activates the complex of FZR1 + ANAPC1 group.
The complex of FZR1 + ANAPC1 group inhibits PLK1 by ubiquitination.
PLK1 activates 139604578 [CDC25B] by phosphorylation.
The complex of CDK7 + CCNH activates CDK1 and CDK2 by phosphorylation.
The complex of CDK1 + CCNA1 group phosphorylates RB1.
The complex of CDK1 + CCNB2/CCNB3 activates PLK1 by phosphorylation.
The complex of SKP1/CUL1/RBX1 + SKP2 inhibits the complex of CDK2 + CCNE2/CCNE1 by ubiquitination.
ABL1 binds RB1.
HDAC2/HDAC1 binds RB1.
WEE2/WEE1 inhibits CDK1 by phosphorylation.
CDKN1A indirectly inhibits FBXO5.
The complex of FBXO5 + ANAPC1 group inhibits FZR1.
CDC14B/CDC14A activates the complex of FZR1 + ANAPC1 group by dephosphorylation.

Genes:
CDK1 (139595460): cyclin-dependent kinase 1 [K02087; EC 2.7.11.22, 2.7.11.23]
CDK6 (139590974): cyclin-dependent kinase 6 [K02091; EC 2.7.11.22]
BUB1 (139602518): checkpoint serine/threonine-protein kinase [K02178; EC 2.7.11.1]
BUB3 (139599133): cell cycle arrest protein BUB3 [K02180]
CDK7 (139589146): cyclin-dependent kinase 7 [K02202; EC 2.7.11.22, 2.7.11.23]
CDK2 (139586819): cyclin-dependent kinase 2 isoform X1 [K02206; EC 2.7.11.22]
MCM5 (139588668): DNA replication licensing factor MCM5 [K02209; EC 5.6.2.3]
MCM7 (139585987): DNA replication licensing factor MCM7 [K02210; EC 5.6.2.3]
MCM4 (139586055): DNA replication licensing factor MCM4 [K02212; EC 5.6.2.3]
CDC6 (139601689): cell division control protein 6 [K02213]
CDC7 (139594341): cell division control protein 7 [K02214; EC 2.7.11.1]
CHEK1 (139601011): serine/threonine-protein kinase Chk1 isoform X1 [K02216; EC 2.7.11.1]
MAD2L1 (139602484): mitotic spindle assembly checkpoint protein MAD2 [K02537]
MCM2 (139595880): DNA replication licensing factor MCM2 [K02540; EC 5.6.2.3]
MCM3 (139599812): DNA replication licensing factor MCM3 [K02541; EC 5.6.2.3]
MCM6 (139593912): DNA replication licensing factor MCM6 [K02542; EC 5.6.2.3]
ORC1 (139594512): origin recognition complex subunit 1 [K02603]
ORC3 (139597700): origin recognition complex subunit 3 [K02605]
ORC4 (139593937): origin recognition complex subunit 4 [K02606]
ORC5 (139588500): origin recognition complex subunit 5 [K02607]
ORC6 (139596243): origin recognition complex subunit 6 [K02608]
GSK3B (139592896): glycogen synthase kinase 3 beta [K03083; EC 2.7.11.26]
SKP1 (139597664): S-phase kinase-associated protein 1 [K03094]
CUL1 (139591270): cullin 1 [K03347]
ANAPC1 (139602744): anaphase-promoting complex subunit 1 [K03348]
ANAPC2 (139603175): anaphase-promoting complex subunit 2 [K03349]
CDC27 (139601796): anaphase-promoting complex subunit 3 [K03350]
ANAPC4 (139592542): anaphase-promoting complex subunit 4 [K03351]
ANAPC5 (139598547): anaphase-promoting complex subunit 5 [K03352]
CDC16 (139591728): anaphase-promoting complex subunit 6 [K03353]
ANAPC7 (139598534): anaphase-promoting complex subunit 7 [K03354]
CDC23 (139597892): anaphase-promoting complex subunit 8 [K03355]
ANAPC10 (139592103): anaphase-promoting complex subunit 10 [K03357]
ANAPC11 (139601966): anaphase-promoting complex subunit 11 [K03358]
CDC26 (139603134): anaphase-promoting complex subunit 12 [K03359]
CDC20 (139594413): cell division cycle 20, cofactor of APC complex [K03363]
FZR1 (139602083): cell division cycle 20-like protein 1, cofactor of APC complex [K03364]
PPP2R1A (139586083): serine/threonine-protein phosphatase 2A regulatory subunit A [K03456]
RBX1 (139588058): E3 ubiquitin-protein ligase RBX1 [K03868; EC 2.3.2.32]
SKP2 (139589274): F-box and leucine-rich repeat protein 1 (S-phase kinase-associated protein 2) [K03875]
MYC (139587455): Myc proto-oncogene protein [K04377]
PPP2CB (139592006): serine/threonine-protein phosphatase 2A catalytic subunit [K04382; EC 3.1.3.16]
PPP2CA (139597663): serine/threonine-protein phosphatase 2A catalytic subunit [K04382; EC 3.1.3.16]
GADD45G (139588928): growth arrest and DNA damage-inducible protein GADD45 gamma [K04402]
GADD45A (139594599): growth arrest and DNA damage-inducible protein GADD45 alpha [K04402]
GADD45B (139602346): growth arrest and DNA damage-inducible protein GADD45 beta [K04402]
EP300 (139588059): E1A/CREB-binding protein [K04498; EC 2.3.1.48]
CREBBP (139598260): E1A/CREB-binding protein [K04498; EC 2.3.1.48]
SMAD2 (139589398): mothers against decapentaplegic homolog 2 [K04500]
139598994: mothers against decapentaplegic homolog 2 [K04500]
CCND1 (139590614): G1/S-specific cyclin-D1 isoform X1 [K04503]
RBL1 (139604288): retinoblastoma-like protein 1 [K04681]
E2F5 (139587388): transcription factor E2F4/5 [K04682]
E2F4 (139596381): transcription factor E2F4/5 [K04682]
TFDP1 (139591720): transcription factor Dp-1 [K04683]
ATM (139593324): serine-protein kinase ATM isoform X1 [K04728; EC 2.7.11.1]
PCNA (139585131): proliferating cell nuclear antigen isoform X1 [K04802]
139604578: M-phase inducer phosphatase 2 [K05866; EC 3.1.3.48]
HDAC2 (139595218): histone deacetylase 1/2 [K06067; EC 3.5.1.98]
HDAC1 (139602863): histone deacetylase 1/2 [K06067; EC 3.5.1.98]
RB1 (139600344): retinoblastoma-associated protein [K06618]
ABL1 (139603285): abelson tyrosine-protein kinase 1 [K06619; EC 2.7.10.2]
E2F3 (139601767): transcription factor E2F3 [K06620]
CDKN1B (139587774): cyclin-dependent kinase inhibitor 1B [K06624]
CDKN1A (139601157): cyclin-dependent kinase inhibitor 1 isoform X1 [K06625]
CCNE2 (139587343): G1/S-specific cyclin-E2 isoform X1 [K06626]
CCNE1 (139596228): G1/S-specific cyclin-E1 isoform X1 [K06626]
CCNA1 (139600253): cyclin-A [K06627]
139602512: cyclin-A [K06627]
CCNA2 (139602564): cyclin-A [K06627]
139604494: cyclin-A [K06627]
CDC45 (139598693): cell division control protein 45 [K06628]
DBF4 (139590945): protein DBF4 [K06629]
DBF4B (139601566): protein DBF4 [K06629]
YWHAE (139599986): 14-3-3 protein epsilon [K06630]
PLK1 (139598348): polo-like kinase 1 [K06631; EC 2.7.11.21]
WEE2 (139587834): wee1-like protein kinase [K06632; EC 2.7.11.1]
WEE1 (139590380): wee1-like protein kinase [K06632; EC 2.7.11.1]
CCNH (139600466): cyclin H [K06634]
PTTG1 (139597637): securin [K06635]
SMC1A (139586669): structural maintenance of chromosome 1 [K06636]
SMC1B (139587746): structural maintenance of chromosome 1 [K06636]
BUB1B (139590448): mitotic checkpoint serine/threonine-protein kinase BUB1 beta [K06637; EC 2.7.11.1]
CDC14B (139588941): cell division cycle 14 [K06639; EC 3.1.3.16, 3.1.3.48]
CDC14A (139594276): cell division cycle 14 [K06639; EC 3.1.3.16, 3.1.3.48]
ATR (139594931): serine/threonine-protein kinase ATR isoform X1 [K06640; EC 2.7.11.1]
CHEK2 (139598654): serine/threonine-protein kinase Chk2 [K06641; EC 2.7.11.1]
PRKDC (139586035): DNA-dependent protein kinase catalytic subunit isoform X1 [K06642; EC 2.7.11.1]
MDM2 (139588292): E3 ubiquitin-protein ligase Mdm2 isoform X1 [K06643; EC 2.3.2.27]
SFN (139602941): 14-3-3 protein sigma [K06644]
CDC25A (139605053): M-phase inducer phosphatase 1 [K06645; EC 3.1.3.48]
SMC3 (139599084): (RefSeq) structural maintenance of chromosomes protein 3 [K06669]
RAD21 (139587407): cohesin complex subunit SCC1 [K06670]
139585481: cohesin complex subunit SA-1/2 [K06671]
STAG1 (139594844): cohesin complex subunit SA-1/2 [K06671]
STAG2 (139597287): cohesin complex subunit SA-1/2 [K06671]
NIPBL (139589266): cohesin loading factor subunit SCC2 [K06672]
MAD1L1 (139598060): mitotic spindle assembly checkpoint protein MAD1 [K06679]
TTK (139598159): serine/threonine-protein kinase TTK/MPS1 [K08866; EC 2.7.12.1]
E2F2 (139602850): transcription factor E2F2 [K09389]
TFDP2 (139594930): transcription factor Dp-2 [K09392]
CDKN1C (139590304): cyclin-dependent kinase inhibitor 1C [K09993]
CCND2 (139587861): G1/S-specific cyclin-D2 [K10151]
CCND3 (139601273): G1/S-specific cyclin-D3 [K10152]
FBXO5 (139593830): F-box protein 5 [K10292]
ZBTB17 (139600609): zinc finger and BTB domain-containing protein 17 [K10500]
CDT1 (139596503): chromatin licensing and DNA replication factor 1 [K10727]
ATRX (139597405): transcriptional regulator ATRX [K10779]
MAU2 (139602300): MAternally affected uncoordination [K11266]
PDS5A (139592507): sister chromatid cohesion protein PDS5 [K11267]
PDS5B (139593247): sister chromatid cohesion protein PDS5 [K11267]
ESCO2 (139584902): N-acetyltransferase [K11268; EC 2.3.1.-]
ESCO1 (139585403): N-acetyltransferase [K11268; EC 2.3.1.-]
DDX11 (139587738): chromosome transmission fidelity protein 1 [K11273; EC 5.6.2.7]
HDAC8 (139597476): histone deacetylase 8 [K11405; EC 3.5.1.98]
139586518: aurora kinase B [K11479; EC 2.7.11.1]
NDC80 (139600671): kinetochore protein NDC80 [K11547]
SGO1 (139591120): shugoshin-like 1 [K11580]
PPP2R5D (139586529): serine/threonine-protein phosphatase 2A regulatory subunit B' [K11584]
PPP2R5E (139589692): serine/threonine-protein phosphatase 2A regulatory subunit B' [K11584]
PPP2R5A (139589748): serine/threonine-protein phosphatase 2A regulatory subunit B' [K11584]
PPP2R5C (139589765): serine/threonine-protein phosphatase 2A regulatory subunit B' [K11584]
ANAPC13 (139594833): anaphase-promoting complex subunit 13 [K12456]
TGFB2 (139589483): transforming growth factor beta-2 [K13376]
TGFB3 (139589906): transforming growth factor beta-3 [K13377]
MAD2L2 (139600822): mitotic spindle assembly checkpoint protein MAD2B [K13728]
YWHAZ (139587307): 14-3-3 protein beta/theta/zeta [K16197]
YWHAQ (139596595): 14-3-3 protein beta/theta/zeta [K16197]
YWHAB (139599650): 14-3-3 protein beta/theta/zeta [K16197]
YWHAH (139598790): 14-3-3 protein gamma/eta [K16198]
YWHAG (139600126): 14-3-3 protein gamma/eta [K16198]
RBL2 (139596273): retinoblastoma-like protein 2 [K16332]
E2F1 (139599381): transcription factor E2F1 [K17454]
CCNB2 (139596917): G2/mitotic-specific cyclin-B2 [K21770]
CCNB3 (139597474): G2/mitotic-specific cyclin-B3 [K21771]
TRIP13 (139601290): pachytene checkpoint protein 2 [K22399]
SMAD3 (139596704): mothers against decapentaplegic homolog 3 [K23605]
WAPL (139595473): wings apart-like protein [K25163]
ANAPC15 (139593025): anaphase-promoting complex subunit 15 [K25228]
ANAPC16 (139595384): anaphase-promoting complex subunit 16 [K25229]
MAD2L1BP (139591559): MAD2L1-binding protein [K26093]
MTBP (139587420): Mdm2-binding protein [K26116]
TICRR (139596795): Treslin [K26117]
